L-arginine biosynthesis in Wigglesworthia glossinidia endosymbiont of Glossina morsitans morsitans (Yale colony)

Class: Amino-acid biosynthesis. Proteins placed by automatic annotation (unreviewed entries).

Sub-pathway: carbamoyl phosphate from bicarbonate
Step 1 of 1: carbamoyl-phosphate synthase (glutamine-hydrolyzing) (EC 6.3.5.5). Genes: carA (WIGMOR_0026, H6Q4A4)
  hydrogencarbonate + L-glutamine + 2 ATP + H2O = carbamoyl phosphate + L-glutamate + 2 ADP + phosphate + 2 H(+) [RHEA:18633]
  L-glutamine + H2O = L-glutamate + NH4(+) [RHEA:15889]
